Organism: Thalassiosira pseudonana. Proteins placed by automatic annotation (unreviewed entries).

Sub-pathway: L-homoserine from L-aspartate
Step 1 of 3: aspartate kinase (EC 2.7.2.4); homoserine dehydrogenase (EC 1.1.1.3). Genes: THAPS_29008 (B5YNN0)
  L-aspartate + ATP = 4-phospho-L-aspartate + ADP [RHEA:23776]
  L-homoserine + NADP(+) = L-aspartate 4-semialdehyde + NADPH + H(+) [RHEA:15761]
Step 3 of 3: homoserine dehydrogenase (EC 1.1.1.3). Genes: THAPSDRAFT_40655 (B8C240), THAPSDRAFT_29144 (B8C6V8)
  L-homoserine + NADP(+) = L-aspartate 4-semialdehyde + NADPH + H(+) [RHEA:15761]

Sub-pathway: L-methionine from L-homocysteine (MetH route)
Step 1 of 1: methionine synthase (EC 2.1.1.13). Genes: MHMT1 (THAPSDRAFT_693, B8C9X1)
  (6S)-5-methyl-5,6,7,8-tetrahydrofolate + L-homocysteine = (6S)-5,6,7,8-tetrahydrofolate + L-methionine [RHEA:11172]

Not placed at a step:
Other members. Genes: THAPSDRAFT_269371 (B8C772), THAPSDRAFT_24587 (B8CAZ2)

Pathway: L-methionine biosynthesis via de novo pathway (amino-acid biosynthesis) in Thalassiosira pseudonana.
